Threonine biosynthesis in Anaerotignum propionicum DSM 1682 X2

Genome GCF_001561955.1 (Clostridia); 2 of 3 orthologous groups present.

- ThrB, Homoserine kinase (COG0083; EC 2.7.1.39): CPRO_RS02285 (WP_066047432.1, 300 aa)
- ThrC, Threonine synthase (COG0498; EC 4.2.3.1): CPRO_RS02595 (WP_066047571.1, 488 aa)
Not found in this genome: SrkA (COG2334)
